Pathway: Aminobenzoate degradation - Thermospira aquatica
KEGG pathway taqu00627
Organism: Thermospira aquatica (Prokaryotes > Bacteria > Spirochaetota > Thermospira)
Projected from a reference pathway through KEGG orthologs, so not all of it need apply to this organism.
Only part of this genome's gene assignments is listed here.
Class: Metabolism > Xenobiotics biodegradation and metabolism

## Reactions
- Benzoyl phosphate => Benzoate. Benzoyl phosphate + H2O <=> Benzoate + Orthophosphate (R01421, EC 3.6.1.7). Catalysed by acylphosphatase: KDW03_10010.
